Steroid biosynthesis in Caloenas nicobarica

Class: Lipid metabolism. Proteins placed by automatic annotation (unreviewed entries).

Other members. Genes: Cyp17a1 (CALNIC_R08882, A0A7K6SVF9)
